Glyoxylate and dicarboxylate metabolism - Colletotrichum lupini
KEGG pathway clup00630
Organism: Colletotrichum lupini (Eukaryotes > Fungi > Ascomycetes > Sordariomycetes)
The steps and any description are KEGG's general ones. This genome's genes are matched to them by orthology.
Class: Metabolism > Carbohydrate metabolism

[Glyoxylate cycle (module M00012, complete in this genome)]
(1) Acetyl-CoA + Oxaloacetate <=> Citrate. Citrate + CoA <=> Acetyl-CoA + H2O + Oxaloacetate (R00351, EC 2.3.3.1). Catalysed by citrate synthase: CLUP02_15099, CLUP02_00684, CLUP02_16843, CLUP02_09417.
(2) Citrate <=> cis-Aconitate. Citrate <=> cis-Aconitate + H2O (R01325, EC 4.2.1.3). Catalysed by aconitate hydratase: CLUP02_14234, CLUP02_12452.
(3) cis-Aconitate <=> Isocitrate. Isocitrate <=> cis-Aconitate + H2O (R01900, EC 4.2.1.3). Catalysed by aconitate hydratase: CLUP02_14234, CLUP02_12452.
(4) Isocitrate => Glyoxylate. Isocitrate <=> Succinate + Glyoxylate (R00479, EC 4.1.3.1). Catalysed by isocitrate/methylisocitrate lyase: CLUP02_09416, CLUP02_10778.
(5) Acetyl-CoA + Glyoxylate <=> (S)-Malate. (S)-Malate + CoA <=> Acetyl-CoA + H2O + Glyoxylate (R00472, EC 2.3.3.9). Catalysed by malate synthase: CLUP02_08604.
(6) (S)-Malate <=> Oxaloacetate. (S)-Malate + NAD+ <=> Oxaloacetate + NADH + H+ (R00342, EC 1.1.1.37). Catalysed by malate dehydrogenase: CLUP02_15872, CLUP02_03575, CLUP02_07003.

[Photorespiration (module M00532, partly present)]
(1) D-Ribulose 1,5-bisphosphate => 2-Phosphoglycolate + 3-Phospho-D-glycerate. Reaction R03140. No gene is listed for this step.
(2) 2-Phosphoglycolate => Glycolate. Reaction R01334. No gene is listed for this step.
(3) Glycolate + Oxygen <=> Glyoxylate + Hydrogen peroxide (R00475, EC 1.1.3.15). Catalysed by (S)-2-hydroxy-acid oxidase: CLUP02_16253.
(4) Hydrogen peroxide => Oxygen. 2 Hydrogen peroxide <=> Oxygen + 2 H2O (R00009, EC 1.11.1.6). Catalysed by catalase: CLUP02_17054, CLUP02_03311, CLUP02_04116, CLUP02_04518.
(5) From the product of step 3: Glyoxylate + L-Glutamate => 2-Oxoglutarate + Glycine. Glycine + 2-Oxoglutarate <=> Glyoxylate + L-Glutamate (R00372, EC 2.6.1.44). Catalysed by alanine-glyoxylate transaminase / serine-glyoxylate transaminase / serine-pyruvate transaminase: CLUP02_00859.
* Alternative to step 5: Glyoxylate => Glycine. L-Alanine + Glyoxylate <=> Pyruvate + Glycine (R00369, EC 2.6.1.44). Catalysed by alanine-glyoxylate transaminase / serine-glyoxylate transaminase / serine-pyruvate transaminase: CLUP02_00859.
(6) Glycine => L-Serine. 5,10-Methylenetetrahydrofolate + Glycine + H2O <=> Tetrahydrofolate + L-Serine (R00945, EC 2.1.2.1). Catalysed by glycine hydroxymethyltransferase: CLUP02_17429, CLUP02_06253.
(7) L-Serine + Glyoxylate <=> Hydroxypyruvate + Glycine (R00588, EC 2.6.1.45). Catalysed by alanine-glyoxylate transaminase / serine-glyoxylate transaminase / serine-pyruvate transaminase: CLUP02_00859.
(8) Hydroxypyruvate => D-Glycerate. D-Glycerate + NAD+ <=> Hydroxypyruvate + NADH + H+ (R01388, EC 1.1.1.26). Catalysed by glyoxylate reductase: CLUP02_05160, CLUP02_07007.
(9) D-Glycerate => 3-Phospho-D-glycerate. ATP + D-Glycerate <=> ADP + 3-Phospho-D-glycerate (R01514, EC 2.7.1.31). Catalysed by D-glycerate 3-kinase: CLUP02_17371, CLUP02_06836.
(10) From the product of step 7: Glycine => Ammonia. Glycine + Tetrahydrofolate + NAD+ <=> 5,10-Methylenetetrahydrofolate + Ammonia + CO2 + NADH + H+ (R01221, EC 1.4.1.27). Catalysed by glycine cleavage system P protein (glycine dehydrogenase): CLUP02_09265; dihydrolipoyl dehydrogenase: CLUP02_06189; glycine cleavage system T protein (aminomethyltransferase): CLUP02_12451; glycine cleavage system H protein: CLUP02_07797.

[Further reactions]
* Acetyl-CoA => Acetoacetyl-CoA. 2 Acetyl-CoA <=> CoA + Acetoacetyl-CoA (R00238, EC 2.3.1.9). Catalysed by acetyl-CoA C-acetyltransferase: CLUP02_15094, CLUP02_13638.
* Oxalate => Formate. Oxalate <=> Formate + CO2 (R00522, EC 4.1.1.2). Catalysed by oxalate decarboxylase: CLUP02_10561.
* Formate <=> CO2. Formate + NAD+ <=> H+ + CO2 + NADH (R00519, EC 1.17.1.9). Catalysed by formate dehydrogenase: CLUP02_07781.
* Oxalate => Oxalyl-CoA. ATP + Oxalate + CoA <=> AMP + Diphosphate + Oxalyl-CoA (R01558, EC 6.2.1.8). Catalysed by oxalate---CoA ligase: CLUP02_11096.
* Glycolate <=> Glyoxylate. Glycolate + NAD+ <=> Glyoxylate + NADH + H+ (R00717, EC 1.1.1.26). Catalysed by glyoxylate reductase: CLUP02_05160, CLUP02_07007.
* L-Glutamate => L-Glutamine. ATP + L-Glutamate + Ammonia <=> ADP + Orthophosphate + L-Glutamine (R00253, EC 6.3.1.2). Catalysed by glutamine synthetase: CLUP02_09413, CLUP02_10933.
* D-Glycerate => 2-Phospho-D-glycerate. D-Glycerate + ATP <=> 2-Phospho-D-glycerate + ADP (R08572, EC 2.7.1.165). Catalysed by glycerate 2-kinase: CLUP02_15834.
* Acetate => Acetyl-CoA. ATP + Acetate + CoA <=> AMP + Diphosphate + Acetyl-CoA (R00235, EC 6.2.1.1). Catalysed by acetyl-CoA synthetase: CLUP02_01310.
* 4-Hydroxy-2-oxoglutarate <=> Pyruvate + Glyoxylate (R00470, EC 4.1.3.16). Catalysed by 4-hydroxy-2-oxoglutarate aldolase: CLUP02_15676, CLUP02_01428, CLUP02_16425, CLUP02_16731, CLUP02_02715, CLUP02_01662.
* N-Formylderivatives => Formate. Formamide + H2O <=> Formate + Ammonia (R00524, EC 3.5.1.49). Catalysed by formamidase: CLUP02_12619.
* N-Formylderivatives => Formate. 10-Formyltetrahydrofolate + H2O <=> Formate + Tetrahydrofolate (R00944, EC 3.5.1.10). Catalysed by formyltetrahydrofolate deformylase: CLUP02_04279.
* N-Formylderivatives => Formate. L-Formylkynurenine + H2O <=> Formate + L-Kynurenine (R01959, EC 3.5.1.9). Catalysed by kynurenine formamidase: CLUP02_08360.

[Compounds on the reference map, across all species]
Oxygen; CO2; Ammonia; Pyruvate; Acetyl-CoA; L-Glutamate; 2-Oxoglutarate; Hydrogen peroxide; Acetate; Oxaloacetate; Glycine; Succinate; Glyoxylate; Formate; L-Glutamine; L-Serine; Succinyl-CoA; Propanoyl-CoA; Glycerone phosphate; Butanoyl-CoA; (S)-Malate; Citrate; Glycolate; Hydroxypyruvate; 3-Phospho-D-glycerate; Oxalate; D-Glycerate; Glycolaldehyde; Isocitrate; Oxalyl-CoA; Acetoacetyl-CoA; cis-Aconitate; meso-Tartaric acid; 2-Phospho-D-glycerate; (S)-Methylmalonyl-CoA; Formyl-CoA; Crotonoyl-CoA; Pentanoyl-CoA; (R,R)-Tartaric acid; Dihydroxyfumarate; 2-Phosphoglycolate; 4-Hydroxy-2-oxoglutarate; 2-Hydroxy-3-oxopropanoate; D-Ribulose 1,5-bisphosphate; (R)-Methylmalonyl-CoA; Ethylene glycol; Mesaconate; 3-Ethylmalate; 3-Oxalomalate; 3-Propylmalate; Formyl phosphate; 2-Hydroxy-3-oxoadipate; 2-Hydroxy-3-oxosuccinate; trans-2,3-Epoxysuccinate; (R)-3-Hydroxybutanoyl-CoA; L-threo-3-Methylaspartate; L-Malyl-CoA; L-erythro-3-Methylmalyl-CoA; 2-Methylfumaryl-CoA; N-Formylderivatives; (2S)-Ethylmalonyl-CoA; (2S)-Methylsuccinyl-CoA; (2R)-Ethylmalonyl-CoA; D-Ribulose 1-phosphate

[Modules complete in this genome]
* Glyoxylate cycle (M00012)
* Glycine cleavage system (M00621)

[Related pathways]
* Glycolysis / Gluconeogenesis; Citrate cycle (TCA cycle); Pentose phosphate pathway; Ascorbate and aldarate metabolism; Fatty acid degradation; Purine metabolism; Alanine, aspartate and glutamate metabolism; Glycine, serine and threonine metabolism; Pyruvate metabolism; Carbon fixation by Calvin cycle; Vitamin B6 metabolism; Nitrogen metabolism
